# RNA biosynthesis > DNA-dependent RNA polymerase (Pol) complexes > Pol I catalytic components > subunit 2

Organism: Tarenaya hassleriana
Source: MapMan bin assignment (PLAZA 5.0)

Genes assigned to this bin (1):
- THA.LOC104799325

Identifier: 15.1.1.2
Parent bin: RNA biosynthesis > DNA-dependent RNA polymerase (Pol) complexes > Pol I catalytic components
